# Base excision repair - Saccharomonospora xinjiangensis
KEGG pathway sacc03410
Organism: Saccharomonospora xinjiangensis (Prokaryotes > Bacteria > Actinomycetota > Saccharomonospora)
Projected from a reference pathway through KEGG orthologs, so not all of it need apply to this organism.
Class: Genetic Information Processing > Replication and repair

Base excision repair (BER) is the predominant DNA damage repair pathway for the processing of small base lesions, derived from oxidation and alkylation damages. BER is normally defined as DNA repair initiated by lesion-specific DNA glycosylases and completed by either of the two sub-pathways: short-patch BER where only one nucleotide is replaced and long-patch BER where 2-13 nucleotides are replaced. Each sub-pathway of BER relies on the formation of protein complexes that assemble at the site of the DNA lesion and facilitate repair in a coordinated fashion. This process of complex formation appears to provide an increase in specificity and efficiency to the BER pathway, thereby facilitating the maintenance of genome integrity by preventing the accumulation of highly toxic repair intermediates.

Genes:
- pdg (EYD13_20010): Ultraviolet N-glycosylase/AP lyase [K10773; EC 3.2.2.-, 4.2.99.18]
- ung (EYD13_05015): Uracil-DNA glycosylase [K03648; EC 3.2.2.27]
- mutY (EYD13_19635): A/G-specific adenine glycosylase [K03575; EC 3.2.2.31]
- EYD13_14225: 3-methyladenine DNA glycosylase [K03652; EC 3.2.2.21]
- draG (EYD13_01220): ADP-ribosyl-[dinitrogen reductase] glycohydrolase [K11687; EC 3.2.1.143]
- fpg1 (EYD13_00470): putative formamidopyrimidine-DNA glycosylase-like protein [K10563; EC 3.2.2.23, 4.2.99.18]
- fpg2 (EYD13_05155): Formamidopyrimidine-DNA glycosylase 1 [K10563; EC 3.2.2.23, 4.2.99.18]
- nei1 (EYD13_06580): Endonuclease 8 1 [K05522; EC 3.2.2.-, 4.2.99.18]
- nei2 (EYD13_13980): Endonuclease 8 [K05522; EC 3.2.2.-, 4.2.99.18]
- alkA2 (EYD13_17425): DNA-3-methyladenine glycosylase 2 [K13529; EC 3.2.2.21]
- tag (EYD13_03565): DNA-3-methyladenine glycosylase 1 [K01246; EC 3.2.2.20]
- EYD13_07045: Uracil DNA glycosylase superfamily protein [K21929; EC 3.2.2.27]
- EYD13_17930: Uracil DNA glycosylase superfamily protein [K21929; EC 3.2.2.27]
- exoA (EYD13_02880): Exodeoxyribonuclease [K01142; EC 3.1.11.2]
- xthA (EYD13_08945): Exodeoxyribonuclease III [K01142; EC 3.1.11.2]
- end (EYD13_21790): putative endonuclease 4 [K01151; EC 3.1.21.2]
- polA3 (EYD13_14445): DNA polymerase I [K02335; EC 2.7.7.7]
- ligA (EYD13_04780): DNA ligase [K01972; EC 6.5.1.2]
